Tryptophan metabolism - Haloprofundus sp. MHR1
KEGG pathway halm00380
Organism: Haloprofundus sp. MHR1 (Prokaryotes > Archaea > Methanobacteriota > Haloprofundus)
The steps and any description are KEGG's general ones. This genome's genes are matched to them by orthology.
Class: Metabolism > Amino acid metabolism

Reactions:
  3-Hydroxy-L-kynurenine => 3-Hydroxyanthranilate. 3-Hydroxy-L-kynurenine + H2O <=> 3-Hydroxyanthranilate + L-Alanine (R02668, EC 3.7.1.3). Catalysed by kynureninase: kynU (FCF25_13985).
  L-Tryptophan => Indole. L-Tryptophan + H2O <=> Indole + Pyruvate + Ammonia (R00673, EC 4.1.99.1). Catalysed by tryptophanase: FCF25_06720.
  3-Hydroxyanthranilate => Cinnavalininate. 2 3-Hydroxyanthranilate + 4 Oxygen <=> Cinnavalininate + 2 Superoxide + 2 Hydrogen peroxide + 2 H+ (R02670, EC 1.11.1.21). Catalysed by catalase-peroxidase: katG (FCF25_03750).
  Indole-3-acetaldehyde => Indole-3-acetate. Indole-3-acetaldehyde + NAD+ + H2O <=> Indole-3-acetate + NADH + H+ (R02678, EC 1.2.1.3). Catalysed by aldehyde dehydrogenase (NAD+): FCF25_13795.
  L-Formylkynurenine => Formylanthranilate. L-Formylkynurenine + H2O <=> Formylanthranilate + L-Alanine (R03936, EC 3.7.1.3). Catalysed by kynureninase: kynU.
  L-Kynurenine => Anthranilate. L-Kynurenine + H2O <=> Anthranilate + L-Alanine (R00987, EC 3.7.1.3). Catalysed by kynureninase: kynU.
  2-Oxoadipate => Glutaryl-CoA. 2-Oxoadipate + CoA + NAD+ <=> Glutaryl-CoA + CO2 + NADH + H+ (R01933, EC 1.2.1.-). Catalysed by dihydrolipoyl dehydrogenase: lpdA (FCF25_06375).
  Glutaryl-CoA => Crotonoyl-CoA. Glutaryl-CoA + Electron-transferring flavoprotein <=> Crotonoyl-CoA + Reduced electron-transferring flavoprotein + CO2 (R02488, EC 1.3.8.6). Catalysed by glutaryl-CoA dehydrogenase: FCF25_07765.
  Acetoacetyl-CoA => Acetyl-CoA. 2 Acetyl-CoA <=> CoA + Acetoacetyl-CoA (R00238, EC 2.3.1.9). Catalysed by acetyl-CoA C-acetyltransferase: FCF25_08295, FCF25_11160, FCF25_12435.
  5-Hydroxyindoleacetaldehyde => 5-Hydroxyindoleacetate. 5-Hydroxyindoleacetaldehyde + NAD+ + H2O <=> 5-Hydroxyindoleacetate + H+ + NADH (R04903, EC 1.2.1.3). Catalysed by aldehyde dehydrogenase (NAD+): FCF25_13795.
